A KEGG organism pathway
Organism: Pan paniscus (bonobo) (Eukaryotes > Animals > Mammals > Primates)
Projected from a reference pathway through KEGG orthologs, so not all of it need apply to this organism.

## Interactions and regulation (reference wiring, genes placed by orthology)
- CACNA1G/CACNA1H/CACNA1I is linked to TRPC1/TRPC4/TRPC5 (relation type not given).
- GABBR2/GABBR1 is linked to KCNJ11 group (KCNJ11, KCNJ3, KCNJ6, KCNJ9, KCNJ5) (relation type not given).
- Estradiol-17beta is linked to KISS1 (relation type not given).
- KISS1 is linked to KISS1R (relation type not given).
- KISS1R is linked to GNAQ/GNA11, PIK3R1 group (PIK3R1, PIK3R3, PIK3R2, PIK3CD, PIK3CA, PIK3CB) and ARRB2/ARRB1 (relation type not given).
- GNAQ/GNA11 is linked to PLCB1 group (PLCB1, PLCB3, PLCB2, PLCB4) (relation type not given).
- PLCB1 group is linked to Diacylglycerol and D-myo-Inositol 1,4,5-trisphosphate (relation type not given).
- Diacylglycerol is linked to PRKCA/PRKCB/PRKCG, TRPC1/TRPC4/TRPC5 and KCNJ11 group (relation type not given).
- PRKCA/PRKCB/PRKCG is linked to HRAS/KRAS/NRAS and KCNN1 group (KCNN1, KCNN2, KCNN3, KCNN4) (relation type not given).
- HRAS/KRAS/NRAS is linked to RAF1 (relation type not given).
- RAF1 is linked to MAP2K1/MAP2K2/100988437 [MAP2K2] (relation type not given).
- MAP2K1/MAP2K2/100988437 [MAP2K2] is linked to MAPK3/MAPK1 (relation type not given).
- MAPK3/MAPK1 is linked to GNRH1 (relation type not given).
- D-myo-Inositol 1,4,5-trisphosphate is linked to ITPR1/ITPR2/ITPR3 (relation type not given).
- ITPR1/ITPR2/ITPR3 is linked to Calcium cation (relation type not given).
- Calcium cation is linked to PRKCA/PRKCB/PRKCG (relation type not given).
- ARRB2/ARRB1 is linked to MAPK3/MAPK1 (relation type not given).
- PIK3R1 group is linked to AKT1/AKT2/AKT3 (relation type not given).
- AKT1/AKT2/AKT3 is linked to GNRH1 (relation type not given).
- Testosterone is linked to KISS1 (relation type not given).
- Estradiol-17beta is linked to ESR2 and GPER1/100967334 [GPER1] (relation type not given).
- ESR2 is linked to CACNA1G, CACNA1H and CACNA1I (relation type not given).

## Genes
- KISS1 (112436700): metastasis-suppressor KiSS-1 [K23140]
- KISS1R (100967874): kiSS-1 receptor [K08374]
- GNAQ (100986730): guanine nucleotide-binding protein G(q) subunit alpha isoform X1 [K04634]
- GNA11 (100972605): guanine nucleotide-binding protein subunit alpha-11 [K04635]
- PLCB1 (100969660): 1-phosphatidylinositol 4,5-bisphosphate phosphodiesterase beta-1 isoform X2 [K05858; EC 3.1.4.11]
- PLCB3 (100987524): 1-phosphatidylinositol 4,5-bisphosphate phosphodiesterase beta-3 [K05858; EC 3.1.4.11]
- PLCB2 (100969344): 1-phosphatidylinositol 4,5-bisphosphate phosphodiesterase beta-2 isoform X8 [K05858; EC 3.1.4.11]
- PLCB4 (100978643): 1-phosphatidylinositol 4,5-bisphosphate phosphodiesterase beta-4 isoform X1 [K05858; EC 3.1.4.11]
- PRKCA (100967981): protein kinase C alpha type [K02677; EC 2.7.11.13]
- PRKCB (100970296): protein kinase C beta type isoform X1 [K19662; EC 2.7.11.13]
- PRKCG (100990245): protein kinase C gamma type [K19663; EC 2.7.11.13]
- ITPR1 (100984884): inositol 1,4,5-trisphosphate receptor type 1 [K04958]
- ITPR2 (100980378): inositol 1,4,5-trisphosphate receptor type 2 [K04959]
- ITPR3 (100982024): inositol 1,4,5-trisphosphate receptor type 3 isoform X5 [K04960]
- HCN1 (100994699): potassium/sodium hyperpolarization-activated cyclic nucleotide-gated channel 1 [K04954]
- 100989417: LOW QUALITY PROTEIN: potassium/sodium hyperpolarization-activated cyclic nucleotide-gated channel 2-like [K04955]
- HCN3 (100981425): potassium/sodium hyperpolarization-activated cyclic nucleotide-gated channel 3 isoform X1 [K04956]
- CACNA1G (100983419): voltage-dependent T-type calcium channel subunit alpha-1G isoform X1 [K04854]
- CACNA1H (100983134): voltage-dependent T-type calcium channel subunit alpha-1H isoform X9 [K04855]
- CACNA1I (100972510): voltage-dependent T-type calcium channel subunit alpha-1I isoform X1 [K04856]
- TRPC1 (100973473): short transient receptor potential channel 1 isoform X4 [K04964]
- TRPC4 (100989868): short transient receptor potential channel 4 isoform X2 [K04967]
- TRPC5 (100991195): short transient receptor potential channel 5 [K04968]
- KCNJ11 (100980303): ATP-sensitive inward rectifier potassium channel 11 isoform X1 [K05004]
- KCNJ3 (100972367): G protein-activated inward rectifier potassium channel 1 isoform X1 [K04997]
- KCNJ6 (100975815): G protein-activated inward rectifier potassium channel 2 [K05000]
- KCNJ9 (100969260): G protein-activated inward rectifier potassium channel 3 [K05002]
- KCNJ5 (100969758): G protein-activated inward rectifier potassium channel 4 [K04999]
- GABBR2 (100983001): gamma-aminobutyric acid type B receptor subunit 2 [K04615]
- GABBR1 (100974195): gamma-aminobutyric acid type B receptor subunit 1 isoform X2 [K04615]
- KCNN1 (100971347): small conductance calcium-activated potassium channel protein 1 isoform X4 [K04942]
- KCNN2 (100989539): small conductance calcium-activated potassium channel protein 2 isoform X1 [K04943]
- KCNN3 (100971008): small conductance calcium-activated potassium channel protein 3 isoform X1 [K04944]
- KCNN4 (100979144): intermediate conductance calcium-activated potassium channel protein 4 isoform X1 [K04945]
- CACNA1S (100982136): voltage-dependent L-type calcium channel subunit alpha-1S [K04857]
- CACNA1C (100971701): voltage-dependent L-type calcium channel subunit alpha-1C isoform X6 [K04850]
- CACNA1D (100975108): voltage-dependent L-type calcium channel subunit alpha-1D isoform X4 [K04851]
- CACNA1F (100988624): voltage-dependent L-type calcium channel subunit alpha-1F isoform X1 [K04853]
- ARRB2 (100988967): beta-arrestin-2 isoform X3 [K04439]
- ARRB1 (100984768): beta-arrestin-1 isoform X1 [K04439]
- HRAS (100993386): GTPase HRas isoform X1 [K02833]
- KRAS (100990801): GTPase KRas isoform X1 [K07827]
- NRAS (100970465): GTPase NRas isoform X2 [K07828]
- RAF1 (100972902): RAF proto-oncogene serine/threonine-protein kinase isoform X1 [K04366; EC 2.7.11.1]
- MAP2K1 (100988422): dual specificity mitogen-activated protein kinase kinase 1 [K04368; EC 2.7.12.2]
- MAP2K2 (100977025): dual specificity mitogen-activated protein kinase kinase 2 isoform X3 [K04369; EC 2.7.12.2]
- 100988437: dual specificity mitogen-activated protein kinase kinase 2-like [K04369; EC 2.7.12.2]
- MAPK3 (100979542): mitogen-activated protein kinase 3 isoform X1 [K04371; EC 2.7.11.24]
- MAPK1 (100995567): mitogen-activated protein kinase 1 [K04371; EC 2.7.11.24]
- PIK3R1 (100994315): phosphatidylinositol 3-kinase regulatory subunit alpha isoform X1 [K02649]
- PIK3R3 (100986080): phosphatidylinositol 3-kinase regulatory subunit gamma isoform X2 [K02649]
- PIK3R2 (100969981): phosphatidylinositol 3-kinase regulatory subunit beta [K02649]
- PIK3CD (100989732): phosphatidylinositol 4,5-bisphosphate 3-kinase catalytic subunit delta isoform isoform X1 [K00922; EC 2.7.1.153]
- PIK3CA (100990828): phosphatidylinositol 4,5-bisphosphate 3-kinase catalytic subunit alpha isoform [K00922; EC 2.7.1.153]
- PIK3CB (100990108): phosphatidylinositol 4,5-bisphosphate 3-kinase catalytic subunit beta isoform isoform X1 [K00922; EC 2.7.1.153]
- AKT1 (100969444): RAC-alpha serine/threonine-protein kinase [K04456; EC 2.7.11.1]
- AKT2 (100991804): RAC-beta serine/threonine-protein kinase isoform X1 [K04456; EC 2.7.11.1]
- AKT3 (100969217): RAC-gamma serine/threonine-protein kinase isoform X3 [K04456; EC 2.7.11.1]
- GNRH1 (100992576): progonadoliberin-1 isoform X1 [K05252]
- ESR2 (100988122): estrogen receptor beta isoform X1 [K08551]
- 100967334: G-protein coupled estrogen receptor 1 [K04246]
- GPER1 (117974319): LOW QUALITY PROTEIN: G-protein coupled estrogen receptor 1-like [K04246]
- SPP1 (100994106): osteopontin isoform X3 [K06250]
- 103786698: secreted phosphoprotein 1 [K06250]
- CGA (100987945): glycoprotein hormones alpha chain isoform X2 [K08522]

## Compounds on the reference map, across all species
Calcium cation; Diacylglycerol; Potassium cation; 4-Aminobutanoate; Testosterone; Estradiol-17beta; D-myo-Inositol 1,4,5-trisphosphate; Sodium cation; 1-Phosphatidyl-D-myo-inositol 4,5-bisphosphate

This pathway is GnRH secretion - Pan paniscus (bonobo).
KEGG pathway pps04929
Class: Organismal Systems > Endocrine system

Hypothalamic gonadotropin-releasing hormone (GnRH) neurons are key regulators of reproduction. They release GnRH into the portal circulation. In turn, GnRH stimulates the pituitary gland to secrete follicle-stimulating hormone and luteinizing hormone (LH) to regulate gonadal functions. Gonadal steroids provide feedback to regulate GnRH release. GnRH neurons express the kisspeptin receptor, GPR 54, and kisspeptins potently stimulate the release of GnRH by depolarising and inducing sustained action potential firing in GnRH neurons. It is also demonstrated that Kisspeptin-GPR54 system positively regulates the GnRH expression  with a time course consistent with activation of Akt and MAP kinase signaling pathways.

## Related pathways
- MAPK signaling pathway; Calcium signaling pathway; PI3K-Akt signaling pathway; GnRH signaling pathway; Ovarian steroidogenesis; Estrogen signaling pathway
